TRNA-queuosine biosynthesis in Oceaniovalibus guishaninsula JLT2003

Class: tRNA modification. Proteins placed by automatic annotation (unreviewed entries).

Member: tRNA-guanosine(34) preQ1 transglycosylase (EC 2.4.2.29). Genes: tgt (OCGS_2288, K2GLC0)
  7-aminomethyl-7-carbaguanine + guanosine(34) in tRNA = 7-aminomethyl-7-carbaguanosine(34) in tRNA + guanine [RHEA:24104]
Member: epoxyqueuosine reductase (EC 1.17.99.6). Genes: queG (OCGS_1423, K2I6H8)
  epoxyqueuosine(34) in tRNA + AH2 = queuosine(34) in tRNA + A + H2O [RHEA:32159]
